Pyridoxine 5'-phosphate biosynthesis in Umboniibacter marinipuniceus

Class: Cofactor biosynthesis. Proteins placed by automatic annotation (unreviewed entries).

Sub-pathway: pyridoxine 5'-phosphate from D-erythrose 4-phosphate
Step 2 of 5: 4-phosphoerythronate dehydrogenase (EC 1.1.1.290). Genes: pdxB (DFR27_2044, A0A3M0A181)
  4-phospho-D-erythronate + NAD(+) = (R)-3-hydroxy-2-oxo-4-phosphooxybutanoate + NADH + H(+) [RHEA:18829]
Step 3 of 5: phosphoserine transaminase (EC 2.6.1.52). Genes: serC (DFR27_0999, A0A3M0AEL3)
  4-(phosphooxy)-L-threonine + 2-oxoglutarate = (R)-3-hydroxy-2-oxo-4-phosphooxybutanoate + L-glutamate [RHEA:16573]
  O-phospho-L-serine + 2-oxoglutarate = 3-phosphooxypyruvate + L-glutamate [RHEA:14329]
Step 4 of 5: 4-hydroxythreonine-4-phosphate dehydrogenase (EC 1.1.1.262). Genes: pdxA (DFR27_1492, A0A3M0A5T2)
  4-(phosphooxy)-L-threonine + NAD(+) = 3-amino-2-oxopropyl phosphate + CO2 + NADH [RHEA:32275]
Step 5 of 5: pyridoxine 5'-phosphate synthase (EC 2.6.99.2). Genes: pdxJ (DFR27_0987, A0A3M0A9A3)
  3-amino-2-oxopropyl phosphate + 1-deoxy-D-xylulose 5-phosphate = pyridoxine 5'-phosphate + phosphate + 2 H2O + H(+) [RHEA:15265]
